Complex: Predicted complex CDCA7L-EPM2AIP1-KIF20A-MAD1L1 and others
Organism: Homo sapiens
Complex Portal accession: CPX-21402

Components:
- SLC26A4 (Pendrin, UniProt O43511)
- KIF20A (Kinesin-like protein KIF20A, UniProt O95235)
- POLA1 (DNA polymerase alpha catalytic subunit, UniProt P09884)
- TPR (Nucleoprotein TPR, UniProt P12270)
- MAD2L1BP (MAD2L1-binding protein, UniProt Q15013)
- PRMT2IP (PRMT2-interacting protein, UniProt Q6ZRI6)
- EPM2AIP1 (EPM2A-interacting protein 1, UniProt Q7L775)
- PYROXD1 (tRNA ligase complex-associated NAD(P)H dehydrogenase PYROXD1, UniProt Q8WU10)
- CDCA7L (Cell division cycle-associated 7-like protein, UniProt Q96GN5)
- PRR12 (Proline-rich protein 12, UniProt Q9ULL5)
- MAD1L1 (Mitotic spindle assembly checkpoint protein MAD1, UniProt Q9Y6D9)

hu.MAP: huMAP3_12766.1
Evidence: machine learning method evidence used in automatic assertion (ECO:0008004)